# Sulfur metabolism - Acidithiobacillus ferrivorans
KEGG pathway afi00920
Organism: Acidithiobacillus ferrivorans (Prokaryotes > Bacteria > other Pseudomonadota > Acidithiobacillus)
The steps and any description are KEGG's general ones. This genome's genes are matched to them by orthology.
Class: Metabolism > Energy metabolism

Sulfur is an essential element for life and the metabolism of organic sulfur compounds plays an important role in the global sulfur cycle. Sulfur occurs in various oxidation states ranging from +6 in sulfate to -2 in sulfide (H2S). Sulfate reduction can occur in both an energy consuming assimilatory pathway and an energy producing dissimilatory pathway. The assimilatory pathway, which is found in a wide range of organisms, produces reduced sulfur compounds for the biosynthesis of S-containing amino acids and does not lead to direct excretion of sulfide. In the dissimilatory pathway, which is restricted to obligatory anaerobic bacterial and archaeal lineages, sulfate (or sulfur) is the terminal electron acceptor of the respiratory chain producing large quantities of inorganic sulfide. Both pathways start from the activation of sulfate by reaction with ATP to form adenylyl sulfate (APS). In the assimilatory pathway APS is converted to 3'-phosphoadenylyl sulfate (PAPS) and then reduced to sulfite, and sulfite is further reduced to sulfide by the assimilatory sulfite reductase. In the dissimilatory pathway APS is directly reduced to sulfite, and sulfite is further reduced to sulfide by the dissimilatory sulfite reductase. The capacity for oxidation of sulfur is quite widespread among bacteria and archaea, comprising phototrophs and chemolithoautotrophs. The SOX (sulfur-oxidation) system is a well-known sulfur oxidation pathway and is found in both photosynthetic and non-photosynthetic sulfur-oxidizing bacteria. Green sulfur bacteria and purple sulfur bacteria carry out anoxygenic photosynthesis with reduced sulfur compounds such as sulfide and elemental sulfur, as well as thiosulfate (in some species with the SOX system), as the electron donor for photoautotrophic growth. In some chemolithoautotrophic sulfur oxidizers (such as Thiobacillus denitrificans), it has been suggested that dissimilatory sulfur reduction enzymes operate in the reverse direction, forming a sulfur oxidation pathway from sulfite to APS and then to sulfate.

Sulfur oxidation, tetrathionate intermediate (S4I) pathway, thiosulfate => sulfur + sulfate + thiosulfate (module M00984, complete in this genome):
(1) Thiosulfate => Tetrathionate. 2 Thiosulfate + Decylubiquinone <=> Tetrathionate + Decylubiquinol (R07177, EC 1.8.5.2). Catalysed by thiosulfate dehydrogenase (quinone): Acife_1384.
(2) Tetrathionate => Sulfur + Thiosulfate + Sulfate. Tetrathionate + H2O <=> Thiosulfate + Sulfur + Sulfate + H+ (R13400, EC 3.12.1.-). Catalysed by tetrathionate hydrolase: Acife_0037.

Assimilatory sulfate reduction, sulfate => H2S (module M00176, partly present):
(1) Sulfate <=> Adenylyl sulfate. ATP + Sulfate <=> Diphosphate + Adenylyl sulfate (R00529, EC 2.7.7.4). Catalysed by sulfate adenylyltransferase subunit 1: Acife_2629; sulfate adenylyltransferase subunit 2: Acife_2628; sulfate adenylyltransferase: Acife_2287.
(2) Adenylyl sulfate => 3'-Phosphoadenylyl sulfate. Reaction R00509. No gene is listed for this step.
(3) 3'-Phosphoadenylyl sulfate => Sulfite. Thioredoxin + 3'-Phosphoadenylyl sulfate <=> Thioredoxin disulfide + Sulfite + Adenosine 3',5'-bisphosphate (R02021, EC 1.8.4.8). Catalysed by phosphoadenosine phosphosulfate reductase: Acife_2627.
(4) Sulfite <=> Hydrogen sulfide. Hydrogen sulfide + 3 NADP+ + 3 H2O <=> Sulfite + 3 NADPH + 3 H+ (R00858, EC 1.8.1.2). Catalysed by sulfite reductase (NADPH) flavoprotein alpha-component: Acife_2625; sulfite reductase (NADPH) hemoprotein beta-component: Acife_2626.

Further reactions:
* L-Serine => O-Acetyl-L-serine. L-Serine + Acetyl-CoA <=> O-Acetyl-L-serine + CoA (R00586, EC 2.3.1.30). Catalysed by serine O-acetyltransferase: Acife_1097, Acife_1633.
* Thiosulfate => Sulfate. Thiosulfate + 5 H2O + 8 Ferricytochrome c <=> 2 Sulfate + 8 Ferrocytochrome c + 10 H+ (R10151). Catalysed by S-sulfosulfanyl-L-cysteine sulfohydrolase: Acife_2494; sulfur-oxidizing protein SoxY: Acife_2490; sulfur-oxidizing protein SoxZ: Acife_2491.
* O-Succinyl-L-homoserine + Hydrogen sulfide => Succinate + L-Homocysteine. O-Succinyl-L-homoserine + Hydrogen sulfide <=> L-Homocysteine + Succinate (R01288, EC 2.5.1.-). Catalysed by O-succinylhomoserine sulfhydrylase: Acife_2192.
* Hydrogen sulfide => Polysulfide. n Hydrogen sulfide + n Quinone <=> Polysulfide + n Hydroquinone (R10152, EC 1.8.5.4). Catalysed by sulfide:quinone oxidoreductase: Acife_0494, Acife_0889, Acife_2028, Acife_2600, Acife_2633.
* Sulfite => Sulfate. Sulfite + Quinone + H2O <=> Sulfate + Hydroquinone (R11487, EC 1.8.5.6). Catalysed by sulfite dehydrogenase (quinone) subunit SoeA: Acife_2483; sulfite dehydrogenase (quinone) subunit SoeB: Acife_2482; sulfite dehydrogenase (quinone) subunit SoeC: Acife_2481.
* Sulfur => Hydrogen sulfide + Sulfite. 4 Sulfur + 4 H2O + Oxygen <=> 2 Hydrogen sulfide + 2 Sulfite (R07365, EC 1.13.11.55). Catalysed by sulfur oxygenase/reductase: Acife_2601.
* L-Homoserine => O-Succinyl-L-homoserine. Succinyl-CoA + L-Homoserine <=> CoA + O-Succinyl-L-homoserine (R01777, EC 2.3.1.46). Catalysed by homoserine O-acetyltransferase/O-succinyltransferase: Acife_2738.
* Methanesulfonic acid => Sulfite. Methanesulfonic acid + NADH + H+ + Oxygen <=> Formaldehyde + NAD+ + Sulfite + H2O (R09513, EC 1.14.13.111). Catalysed by toluene monooxygenase system ferredoxin subunit: Acife_1627.

Other genes on the map:
* Acife_0064: ABC transporter sulfonate/nitrate transport system substrate-binding protein [K15553]
* Acife_0063: ABC-type transporter, integral membrane subunit [K15554]
* Acife_0062: ABC transporter related protein [K15555; EC 7.6.2.14]
* Acife_0620: metallo-beta-lactamase family protein

Modules complete in this genome:
* Sulfur oxidation, tetrathionate intermediate (S4I) pathway, thiosulfate => sulfur + sulfate + thiosulfate (M00984)
